Selenocysteinyl-tRNA(Sec) biosynthesis in Enterococcus rotai

Class: Aminoacyl-tRNA biosynthesis. Proteins placed by automatic annotation (unreviewed entries).

Sub-pathway: L-seryl-tRNA(Sec) from L-serine and tRNA(Sec)
Step 1 of 1: serine--tRNA ligase (EC 6.1.1.11). Genes: serS (ATZ35_05575, A0A0U2WSU5)
  tRNA(Ser) + L-serine + ATP = L-seryl-tRNA(Ser) + AMP + diphosphate + H(+) [RHEA:12292]
  tRNA(Sec) + L-serine + ATP = L-seryl-tRNA(Sec) + AMP + diphosphate + H(+) [RHEA:42580]
